UMP biosynthesis via de novo pathway in Salegentibacter holothuriorum

Class: Pyrimidine metabolism. Proteins placed by automatic annotation (unreviewed entries).

Sub-pathway: (S)-dihydroorotate from bicarbonate
Step 1 of 3: carbamoyl-phosphate synthase (glutamine-hydrolyzing) (EC 6.3.5.5); glutaminase (EC 3.5.1.2). Genes: carA (SAMN05660776_3019, A0A1T5E431)
  hydrogencarbonate + L-glutamine + 2 ATP + H2O = carbamoyl phosphate + L-glutamate + 2 ADP + phosphate + 2 H(+) [RHEA:18633]
  L-glutamine + H2O = L-glutamate + NH4(+) [RHEA:15889]
Step 2 of 3: aspartate carbamoyltransferase (EC 2.1.3.2). Genes: pyrB (SAMN05660776_3121, A0A1T5EC66)
  carbamoyl phosphate + L-aspartate = N-carbamoyl-L-aspartate + phosphate + H(+) [RHEA:20013]

Sub-pathway: orotate from (S)-dihydroorotate (quinone route)
Step 1 of 1: dihydroorotate dehydrogenase (quinone) (EC 1.3.5.2). Genes: pyrD (SAMN05660776_2234, A0A1T5CUE9)
  (S)-dihydroorotate + a quinone = orotate + a quinol [RHEA:30187]

Sub-pathway: UMP from orotate
Step 1 of 2: orotate phosphoribosyltransferase (EC 2.4.2.10). Genes: pyrE (SAMN05660776_2427, A0A1T5D5V0)
  orotidine 5'-phosphate + diphosphate = orotate + 5-phospho-alpha-D-ribose 1-diphosphate [RHEA:10380]
Step 2 of 2: orotidine-5'-phosphate decarboxylase (EC 4.1.1.23). Genes: SAMN05660776_2323 (A0A1T5D1V9)
  orotidine 5'-phosphate + H(+) = UMP + CO2 [RHEA:11596]
